A KEGG organism pathway
Organism: Kwoniella shivajii (Eukaryotes > Fungi > Basidiomycetes > Tremellomycetes)
Projected from a reference pathway through KEGG orthologs, so not all of it need apply to this organism.

[Reaction sequence 1 (genes listed for only part of it)]
Step 1: Geranylgeranyl diphosphate => Prephytoene diphosphate. 2 Geranylgeranyl diphosphate <=> Diphosphate + Prephytoene diphosphate (R02065, EC 2.5.1.32). Catalysed by 15-cis-phytoene synthase / lycopene beta-cyclase: IL334_004294 (87956425).
Step 2: Prephytoene diphosphate => 15-cis-Phytoene. Prephytoene diphosphate <=> Diphosphate + 15-cis-Phytoene (R04218, EC 2.5.1.32). Catalysed by 15-cis-phytoene synthase / lycopene beta-cyclase: IL334_004294.
Step 3: 15-cis-Phytoene => 15,9'-dicis-Phytofluene. Reaction R09653. No gene is listed for this step.
Step 4: 15,9'-dicis-Phytofluene => 9,15,9'-tricis-zeta-Carotene. Reaction R09654. No gene is listed for this step.
Step 5: 9,15,9'-tricis-zeta-Carotene => 9,9'-dicis-zeta-Carotene. Reaction R09655. No gene is listed for this step.
Step 6: 9,9'-dicis-zeta-Carotene => 7,9,9'-tricis-Neurosporene. Reaction R09656. No gene is listed for this step.
Step 7: 7,9,9'-tricis-Neurosporene => 7,9,7',9'-tetracis-Lycopene. Reaction R09658. No gene is listed for this step.
Step 8: 7,9,7',9'-tetracis-Lycopene => Lycopene. Reaction R07512. No gene is listed for this step.
Step 9: From the product of step 2: 15-cis-Phytoene => all-trans-Phytofluene. 15-cis-Phytoene + Acceptor <=> all-trans-Phytofluene + Reduced acceptor (R09692, EC 1.3.99.30). Catalysed by phytoene desaturase (3,4-didehydrolycopene-forming): IL334_005169 (87957300).
Step 10: all-trans-Phytofluene => all-trans-zeta-Carotene. all-trans-Phytofluene + Acceptor <=> all-trans-zeta-Carotene + Reduced acceptor (R04787, EC 1.3.99.30). Catalysed by phytoene desaturase (3,4-didehydrolycopene-forming): IL334_005169.
Step 11: all-trans-zeta-Carotene => all-trans-Neurosporene. all-trans-zeta-Carotene + Reduced acceptor + Oxygen <=> all-trans-Neurosporene + 2 H2O + Acceptor (R04798, EC 1.3.99.30). Catalysed by phytoene desaturase (3,4-didehydrolycopene-forming): IL334_005169.
Step 12: all-trans-Neurosporene => Lycopene. all-trans-Neurosporene + Reduced acceptor + Oxygen <=> Lycopene + Acceptor + 2 H2O (R04800, EC 1.3.99.30). Catalysed by phytoene desaturase (3,4-didehydrolycopene-forming): IL334_005169.

[Reaction sequence 2 (genes listed for only part of it)]
Step 1: Lycopene => 3,4-Dehydrolycopene. Lycopene + Reduced acceptor + Oxygen <=> 3,4-Dehydrolycopene + Acceptor + H2O (R07518, EC 1.3.99.30). Catalysed by phytoene desaturase (3,4-didehydrolycopene-forming): IL334_005169.
Step 2: 3,4-Dehydrolycopene <=> Torulene (R10508, EC 5.5.1.19). Catalysed by 15-cis-phytoene synthase / lycopene beta-cyclase: IL334_004294.
Step 3: Torulene => 4'-Apo-beta,psi-caroten-4'-al. Reaction R09782. No gene is listed for this step.
Step 4: 4'-Apo-beta,psi-caroten-4'-al => Neurosporaxanthin. Reaction R09783. No gene is listed for this step.

[Further reactions]
Lycopene <=> gamma-Carotene (R05341, EC 5.5.1.19). Catalysed by 15-cis-phytoene synthase / lycopene beta-cyclase: IL334_004294.
gamma-Carotene <=> beta-Carotene (R03824, EC 5.5.1.19). Catalysed by 15-cis-phytoene synthase / lycopene beta-cyclase: IL334_004294.
Prephytoene diphosphate => 15-cis-Phytoene. Prephytoene diphosphate <=> all-trans-Phytoene + Diphosphate (R07270, EC 2.5.1.32). Catalysed by 15-cis-phytoene synthase / lycopene beta-cyclase: IL334_004294.

Name of this pathway: Carotenoid biosynthesis - Kwoniella shivajii
KEGG pathway ksh00906
Class: Metabolism > Metabolism of terpenoids and polyketides

[Modules complete in this genome]
Lycopene biosynthesis, geranylgeranyl-PP => lycopene (M00097)
